Organism: Basilea psittacipulmonis DSM 24701. Proteins placed by automatic annotation (unreviewed entries).

Member: glutathione gamma-glutamate hydrolase (EC 3.4.19.13); gamma-glutamyltransferase (EC 2.3.2.2). Genes: ggt (IX83_00040, A0A077DFJ1)
  glutathione + H2O = L-cysteinylglycine + L-glutamate [RHEA:28807]
  an N-terminal (5-L-glutamyl)-[peptide] + an alpha-amino acid = 5-L-glutamyl amino acid + an N-terminal L-alpha-aminoacyl-[peptide] [RHEA:23904]
  an S-substituted glutathione + H2O = an S-substituted L-cysteinylglycine + L-glutamate [RHEA:59468]

Pathway: glutathione metabolism (sulfur metabolism) in Basilea psittacipulmonis DSM 24701.
